A KEGG organism pathway
Organism: Brumicola nitratireducens (Prokaryotes > Bacteria > other Gammaproteobacteria > Brumicola)
Projected from a reference pathway through KEGG orthologs, so not all of it need apply to this organism.

Interactions and regulation (reference wiring, genes placed by orthology)
Orthophosphate is linked to the complex of pstB + pstA + pstC + pstS (relation type not given).
Capsular polysaccharide is linked to the complex of GNIT_3125 [kpsM] + GNIT_3124 [kpsT] + GNIT_3123 [kpsE] (relation type not given).
Sodium cation is linked to the complex of natA + natB (relation type not given).
Fe3+ is linked to the complex of GNIT_1230 [afuC] + GNIT_1229 [afuB] + GNIT_1228 [afuA] (relation type not given).
Molybdate is linked to the complex of modC + modB + modA (relation type not given).
Lipoprotein is linked to the complex of lolD + lolC (relation type not given).
Lipopolysaccharide is linked to the complex of lptB + lptG + lptF (relation type not given).
Heme is linked to the complex of ccmA + ccmB + ccmC (relation type not given).
Phospholipid is linked to the complex of GNIT_0893 [mlaF] + GNIT_0894 [mlaE] + ttg2 + GNIT_0895 [mlaD] + GNIT_0897 [mlaB] (relation type not given).
Vitamin B12 is linked to the complex of GNIT_1361 [btuD] + GNIT_1357 [btuC] + btuF (relation type not given).

Genes
modA (GNIT_1488): molybdenum ABC transporter periplasmic molybdate-binding protein [K02020]
modB (GNIT_1487): molybdate ABC transporter inner membrane subunit [K02018]
modC (GNIT_1486): molybdate ABC transporter ATPase subunit [K02017; EC 7.3.2.5]
GNIT_1228: extracellular solute-binding protein [K02012]
GNIT_1229: binding-protein-dependent transport systems inner membrane component [K02011]
GNIT_1230: ABC transporter related protein [K02010; EC 7.2.2.7]
ttg2 (GNIT_0896): toluene tolerance family protein [K07323]
GNIT_0895: mce family protein [K02067]
GNIT_0894: putative transport protein (ABC superfamily, membrane) [K02066]
GNIT_0897: STAS domain protein [K07122]
GNIT_0893: putative transport protein (ABC superfamily, atp-binding) [K02065]
pstS (GNIT_2810): putative phosphate ABC transporter [K02040]
pstC (GNIT_2723): putative phosphate ABC transporter, permease protein [K02037]
pstA (GNIT_2722): phosphate ABC transporter, permease protein [K02038]
pstB (GNIT_2721): phosphate ABC transporter, ATP-binding protein [K02036; EC 7.3.2.1]
GNIT_2318: extracellular solute-binding protein [K19226]
dppB (GNIT_2319): peptide transport protein (ABC superfamily, membrane) [K19227]
GNIT_2320: peptide transport protein (ABC superfamily, membrane) [K19228]
GNIT_2321: putative peptide ABC transporter, ATP-binding protein [K19229]
GNIT_2322: peptide ABC transporter, ATP-binding protein [K19230]
btuF (GNIT_0870): ABC transporter, periplasmic substrate-binding protein, putative [K06858]
GNIT_1357: hemin transport system permease protein [K06073]
GNIT_1361: vitamin B12-transporter ATPase [K06074; EC 7.6.2.8]
GNIT_3123: lipopolysaccharide biosynthesis [K10107]
GNIT_3125: capsular polysaccharide ABC transporter permease protein KpsM [K09688]
GNIT_3124: ABC transporter related protein [K09689; EC 7.6.2.12]
natB (GNIT_2229): ABC-type Na+ efflux pump, permease component [K09696]
natA (GNIT_2230): sodium ABC exporter ATP-binding protein [K09697; EC 7.2.2.4]
lolC (GNIT_1680): LolC/E family lipoprotein releasing system, transmembrane protein [K09808]
lolC (GNIT_1716): LolC/E family lipoprotein releasing system, transmembrane protein [K09808]
lolD (GNIT_1715): inner membrane lipoproteins ABC transporter ATP-binding protein [K09810; EC 7.6.2.-]
ccmD (GNIT_2496): Heme exporter protein D (CcmD) [K02196]
ccmC (GNIT_2497): heme exporter protein C [K02195]
ccmB (GNIT_2498): heme exporter protein CcmB [K02194]
ccmA (GNIT_2499): ATP binding protein of heme exporter A [K02193; EC 7.6.2.5]
lptF (GNIT_0844): permease YjgP/YjgQ [K07091]
lptG (GNIT_0843): putative permease [K11720]
lptB (GNIT_0887): lipopolysaccharide export system ATP-binding protein [K06861; EC 7.5.2.5]
ftsX (GNIT_0532): cell division protein [K09811]
ftsE (GNIT_0531): cell division ATP-binding protein FtsE [K09812]
msbA (GNIT_2052): lipid A ABC exporter, fused ATPase and inner membrane subunits MsbA [K11085; EC 7.5.2.6]
GNIT_2893: putative toxin secretion ABC transporter, ATP-binding subunit/permease protein [K13409]
GNIT_1382: ABC transporter, ATP-binding protein [K24821]
GNIT_3053: multidrug resistance ABC transporter ATP-binding and permease protein [K18893]
GNIT_0132: ATP-binding component of cytochrome-related transport [K16012]
GNIT_0133: MdlB protein [K16013]

This pathway is ABC transporters - Brumicola nitratireducens.
KEGG pathway gni02010
Class: Environmental Information Processing > Membrane transport
